Carbohydrate-active enzymes of one genome, by CAZy family (locus or protein name [GenBank protein]).
Glycoside Hydrolases (GH) in 107 proteins; GlycosylTransferases (GT) in 88 proteins; Polysaccharide Lyases (PL) in 5 proteins; Carbohydrate Esterases (CE) in 13 proteins; Auxiliary Activitys (AA) in 29 proteins; Carbohydrate-Binding Modules (CBM) in 11 proteins

GH2
  JCM10213v2_001894 [BGP13956.1]
GH3
  JCM10213v2_001175 [BGP13256.1]
  JCM10213v2_001678 [BGP13740.1]
  JCM10213v2_001145 [BGP13226.1]
  JCM10213v2_001685 (fragment) [BGP13747.1]
GH5
  JCM10213v2_008409 [BGP20272.1]
  JCM10213v2_005801 [BGP17759.1]
  JCM10213v2_003512 [BGP15533.1]
  JCM10213v2_005784 [BGP17742.1]
  JCM10213v2_002720 [BGP14768.1]
  JCM10213v2_001818 [BGP13880.1]
  JCM10213v2_008999 [BGP20834.1]
  JCM10213v2_002846 (fragment) [BGP14891.1]
  JCM10213v2_009019 [BGP20854.1]
  JCM10213v2_006613 [BGP18547.1]
  JCM10213v2_001789 [BGP13851.1]
  JCM10213v2_008992 [BGP20829.1]
  JCM10213v2_008395 [BGP20258.1]
GH5+GH5
  JCM10213v2_005788 [BGP17746.1]
GH13
  JCM10213v2_005309 [BGP17291.1]
  JCM10213v2_008230 [BGP20095.1]
  JCM10213v2_001770 [BGP13832.1]
  JCM10213v2_001776 [BGP13838.1]
GH13+GH133
  JCM10213v2_000088 (Gdb1) [BGP12177.1]
GH15
  JCM10213v2_006561 [BGP18495.1]
  JCM10213v2_003939 [BGP15947.1]
GH15+CBM20
  JCM10213v2_002917 (Gla1) (fragment) [BGP14962.1]
GH16
  JCM10213v2_004355 [BGP16353.1]
  JCM10213v2_001135 [BGP13216.1]
  JCM10213v2_007213 [BGP19126.1]
  JCM10213v2_000104 [BGP12193.1]
  JCM10213v2_001374 [BGP13454.1]
  JCM10213v2_000053 [BGP12142.1]
  JCM10213v2_004202 [BGP16204.1]
  JCM10213v2_002429 [BGP14480.1]
  JCM10213v2_004328 [BGP16326.1]
  JCM10213v2_003961 [BGP15968.1]
  JCM10213v2_002124 (Utr2_1) [BGP14184.1]
  JCM10213v2_004203 [BGP16205.1]
  JCM10213v2_004405 [BGP16403.1]
  JCM10213v2_000058 [BGP12147.1]
  JCM10213v2_006618 [BGP18552.1]
  JCM10213v2_002864 [BGP14909.1]
  JCM10213v2_004340 [BGP16338.1]
  JCM10213v2_005083 [BGP17074.1]
GH16+GH16+GH16+GH16
  JCM10213v2_004030 (fragment) [BGP16036.1]
GH17
  JCM10213v2_005657 [BGP17622.1]
GH18
  JCM10213v2_006749 [BGP18683.1]
  JCM10213v2_000183 [BGP12270.1]
  JCM10213v2_002901 [BGP14946.1]
  JCM10213v2_000082 (Chi-1) [BGP12171.1]
  JCM10213v2_002975 (fragment) [BGP15020.1]
  JCM10213v2_003850 (Cht4) [BGP15861.1]
GH20
  JCM10213v2_005829 [BGP17787.1]
  JCM10213v2_000412 (Nag1_2) (fragment) [BGP12495.1]
  JCM10213v2_000405 (Nag1_1) (fragment) [BGP12488.1]
GH23
  JCM10213v2_001797 [BGP13859.1]
  JCM10213v2_003267 [BGP15306.1]
GH26
  JCM10213v2_009049 (fragment) [BGP20884.1]
  JCM10213v2_006635 [BGP18569.1]
  JCM10213v2_000185 [BGP12272.1]
  JCM10213v2_009038 (fragment) [BGP20873.1]
  JCM10213v2_008271 (fragment) [BGP20136.1]
  JCM10213v2_006739 [BGP18673.1]
GH28
  JCM10213v2_007876 [BGP19759.1]
GH31
  JCM10213v2_004455 (Rot2) [BGP16453.1]
GH32
  JCM10213v2_001699 (Inv1_1) (fragment) [BGP13761.1]
  JCM10213v2_001706 (Inv1_2) [BGP13768.1]
GH36
  JCM10213v2_006821 [BGP18755.1]
GH37
  JCM10213v2_002268 (Nth1_3) [BGP14321.1]
GH38
  JCM10213v2_002166 (Ams1) [BGP14223.1]
GH43
  JCM10213v2_001985 (fragment) [BGP14047.1]
GH45
  JCM10213v2_003910 (fragment) [BGP15918.1]
GH47
  JCM10213v2_006953 [BGP18873.1]
  JCM10213v2_002375 (Mns1) [BGP14426.1]
  JCM10213v2_008805 [BGP20642.1]
  JCM10213v2_000478 [BGP12561.1]
GH63
  JCM10213v2_004565 (Cwh41) [BGP16563.1]
GH65+CBMnc
  JCM10213v2_002827 (Ath1) [BGP14872.1]
GH71
  JCM10213v2_001845 (fragment) [BGP13907.1]
  JCM10213v2_001918 (Agn1) [BGP13980.1]
GH75
  JCM10213v2_002155 (fragment) [BGP14212.1]
GH85
  JCM10213v2_003174 [BGP15215.1]
GH128
  JCM10213v2_008687 [BGP20526.1]
  JCM10213v2_008673 [BGP20512.1]
  JCM10213v2_003165 [BGP15206.1]
  JCM10213v2_001321 (Psd2) [BGP13402.1]
GH135
  JCM10213v2_004289 [BGP16289.1]
  JCM10213v2_004277 [BGP16277.1]
  JCM10213v2_004267 [BGP16269.1]
GH152
  JCM10213v2_000653 (fragment) [BGP12736.1]
  JCM10213v2_000594 [BGP12677.1]
  JCM10213v2_005162 [BGP17146.1]
  JCM10213v2_007479 [BGP19390.1]
  JCM10213v2_002756 [BGP14801.1]
  JCM10213v2_000654 [BGP12737.1]
  JCM10213v2_008179 [BGP20044.1]
  JCM10213v2_002757 [BGP14802.1]
GHnc
  JCM10213v2_007439 [BGP19350.1]
  JCM10213v2_001682 [BGP13744.1]
  JCM10213v2_009206 [BGP21027.1]
  JCM10213v2_009204 [BGP21025.1]
  JCM10213v2_006212 (fragment) [BGP18157.1]
  JCM10213v2_006210 [BGP18155.1]
GT1
  JCM10213v2_004888 (Alg13) [BGP16880.1]
  JCM10213v2_003102 (Alg14) [BGP15147.1]
  JCM10213v2_001016 (Atg26) [BGP13097.1]
GT2
  JCM10213v2_005247 [BGP17231.1]
  JCM10213v2_002875 [BGP14920.1]
  JCM10213v2_002843 [BGP14888.1]
  JCM10213v2_001171 [BGP13252.1]
  JCM10213v2_004587 (Chs1) [BGP16585.1]
  JCM10213v2_004777 [BGP16774.1]
  JCM10213v2_002662 (Chs3) [BGP14711.1]
  JCM10213v2_002241 [BGP14296.1]
  JCM10213v2_000708 [BGP12791.1]
  JCM10213v2_006524 [BGP18458.1]
  JCM10213v2_004081 (Alg5) [BGP16087.1]
  JCM10213v2_005230 (fragment) [BGP17214.1]
  JCM10213v2_006022 (Chs4_2) [BGP17974.1]
  JCM10213v2_005987 [BGP17939.1]
GT2+GT4
  JCM10213v2_002347 [BGP14400.1]
  JCM10213v2_009232 [BGP21053.1]
GT2+GTnc
  JCM10213v2_008277 [BGP20142.1]
GT3
  JCM10213v2_007628 (Gsy1_2) [BGP19533.1]
GT4
  JCM10213v2_001509 (Alg2) [BGP13577.1]
  JCM10213v2_005067 [BGP17058.1]
  JCM10213v2_006255 (Alg11) [BGP18198.1]
  JCM10213v2_005827 [BGP17785.1]
  JCM10213v2_004070 (Spt14) [BGP16076.1]
GT4+GTnc+GTnc
  JCM10213v2_004842 [BGP16837.1]
GT8
  JCM10213v2_002944 (Glg2) [BGP14989.1]
  JCM10213v2_003014 [BGP15059.1]
GT10
  JCM10213v2_001739 [BGP13801.1]
GT15
  JCM10213v2_002012 [BGP14074.1]
  JCM10213v2_002113 (fragment) [BGP14173.1]
  JCM10213v2_007830 [BGP19713.1]
GT17
  JCM10213v2_001780 (Mcm7) [BGP13842.1]
GT20
  JCM10213v2_001419 (Tps1) [BGP13497.1]
  JCM10213v2_005110 (fragment) [BGP17099.1]
GT21
  JCM10213v2_001771 (Hsx11) [BGP13833.1]
GT22
  JCM10213v2_002587 (Alg9) [BGP14638.1]
  JCM10213v2_008716 (Ecm39) [BGP20554.1]
  JCM10213v2_005760 (Smp3) [BGP17720.1]
  JCM10213v2_007195 (Gpi10) [BGP19108.1]
GT24
  JCM10213v2_004168 (Kre5_2) [BGP16173.1]
GT31
  JCM10213v2_001958 [BGP14020.1]
  JCM10213v2_001728 [BGP13790.1]
  JCM10213v2_005588 [BGP17555.1]
  JCM10213v2_005261 [BGP17243.1]
GT31+GT32
  JCM10213v2_000072 [BGP12161.1]
GT32
  JCM10213v2_000429 [BGP12512.1]
GT33
  JCM10213v2_006498 (Alg1) [BGP18432.1]
GT35
  JCM10213v2_003250 (Gph1_2) (fragment) [BGP15290.1]
GT39
  JCM10213v2_003899 (Pmt4) [BGP15907.1]
  JCM10213v2_005564 (Pmt1) [BGP17531.1]
  JCM10213v2_001002 (Pmt2) [BGP13083.1]
GT41
  JCM10213v2_000875 [BGP12958.1]
GT47
  JCM10213v2_001139 [BGP13220.1]
GT48
  JCM10213v2_007134 (Fks1) [BGP19051.1]
GT49
  JCM10213v2_000751 [BGP12834.1]
GT50
  JCM10213v2_006191 (Gpi14) [BGP18136.1]
GT57
  JCM10213v2_004634 (Alg8) [BGP16632.1]
  JCM10213v2_008352 (Alg6) [BGP20215.1]
GT58
  JCM10213v2_009015 (Alg3_1) (fragment) [BGP20850.1]
GT59
  JCM10213v2_003467 (Alg10) [BGP15488.1]
GT64
  JCM10213v2_003828 [BGP15839.1]
GT66
  JCM10213v2_003804 (Stt3) [BGP15815.1]
GT69
  JCM10213v2_001354 (Pho91) [BGP13434.1]
  JCM10213v2_004369 (fragment) [BGP16367.1]
  JCM10213v2_004831 (Pho8) [BGP16826.1]
GT71
  JCM10213v2_002152 [BGP14209.1]
  JCM10213v2_000311 [BGP12395.1]
  JCM10213v2_008202 [BGP20067.1]
GT90
  JCM10213v2_004353 [BGP16351.1]
  JCM10213v2_004399 [BGP16397.1]
  JCM10213v2_004487 [BGP16485.1]
  JCM10213v2_003551 (Kdelc1_1) [BGP15572.1]
  JCM10213v2_004469 [BGP16467.1]
  JCM10213v2_004590 (Kdelc1_2) [BGP16588.1]
  JCM10213v2_004515 [BGP16513.1]
  JCM10213v2_004347 [BGP16345.1]
GTnc
  JCM10213v2_007406 [BGP19317.1]
  JCM10213v2_004201 [BGP16203.1]
  JCM10213v2_005084 [BGP17075.1]
  JCM10213v2_008342 [BGP20205.1]
  JCM10213v2_008254 [BGP20119.1]
PL14
  JCM10213v2_001546 [BGP13614.1]
  JCM10213v2_004573 (fragment) [BGP16571.1]
  JCM10213v2_007402 [BGP19313.1]
  JCM10213v2_002912 [BGP14957.1]
PL35
  JCM10213v2_003448 [BGP15469.1]
CE4
  JCM10213v2_002716 [BGP14764.1]
  JCM10213v2_001192 [BGP13273.1]
  JCM10213v2_008093 [BGP19962.1]
  JCM10213v2_000688 [BGP12771.1]
  JCM10213v2_006663 (Cda2) [BGP18597.1]
  JCM10213v2_001166 [BGP13247.1]
  JCM10213v2_006661 [BGP18595.1]
  JCM10213v2_005216 [BGP17200.1]
  JCM10213v2_000241 [BGP12328.1]
  JCM10213v2_002718 (fragment) [BGP14766.1]
CE5
  JCM10213v2_004678 [BGP16676.1]
  JCM10213v2_004669 [BGP16667.1]
  JCM10213v2_004674 [BGP16672.1]
AA1
  JCM10213v2_007478 (Fet3) [BGP19389.1]
AA2
  JCM10213v2_005075 (Ccp1) [BGP17066.1]
  JCM10213v2_008430 (Ccp2) [BGP20293.1]
AA3
  JCM10213v2_008579 [BGP20431.1]
  JCM10213v2_002114 [BGP14174.1]
  JCM10213v2_008592 [BGP20444.1]
  JCM10213v2_006746 [BGP18680.1]
  JCM10213v2_008928 [BGP20765.1]
  JCM10213v2_002411 [BGP14462.1]
  JCM10213v2_008940 [BGP20777.1]
AA4
  JCM10213v2_004620 [BGP16618.1]
AA5
  JCM10213v2_008583 (fragment) [BGP20435.1]
  JCM10213v2_007070 [BGP18990.1]
  JCM10213v2_008584 (fragment) [BGP20436.1]
  JCM10213v2_009281 [BGP21101.1]
  JCM10213v2_007056 [BGP18976.1]
  JCM10213v2_007010 [BGP18930.1]
AA6
  JCM10213v2_004545 [BGP16543.1]
AA7
  JCM10213v2_006133 [BGP18082.1]
AA9
  JCM10213v2_002921 [BGP14966.1]
  JCM10213v2_002913 [BGP14958.1]
AA11
  JCM10213v2_000112 [BGP12201.1]
  JCM10213v2_001212 (fragment) [BGP13293.1]
AA14
  JCM10213v2_002009 (fragment) [BGP14071.1]
  JCM10213v2_003113 [BGP15156.1]
  JCM10213v2_008148 [BGP20013.1]
  JCM10213v2_005123 [BGP17111.1]
CBM1+CBM1+AA1
  JCM10213v2_005136 [BGP17124.1]
  JCM10213v2_005133 [BGP17121.1]
CBM18+GH16
  JCM10213v2_009032 (Utr2_2) [BGP20867.1]
CBM21
  JCM10213v2_001556 [BGP13624.1]
CBM48
  JCM10213v2_002858 (Gal83) [BGP14903.1]
  JCM10213v2_004600 (Crp1) (fragment) [BGP16598.1]
  JCM10213v2_008903 [BGP20740.1]
CBM48+GH13
  JCM10213v2_000125 (Glc3) [BGP12214.1]
CBM50
  JCM10213v2_004753 [BGP16750.1]

Together, these records describe Rhodosporidiobolus nylandii JCM10213.